A KEGG organism pathway
Organism: Pteropus alecto (black flying fox) (Eukaryotes > Animals > Mammals > Chiroptera)
The steps and any description are KEGG's general ones. This genome's genes are matched to them by orthology.

## Genes
* DNTT (102888799): DNA nucleotidylexotransferase isoform X1 [K00977; EC 2.7.7.31]
* CD38 (102889755): ADP-ribosyl cyclase/cyclic ADP-ribose hydrolase 1 [K01242; EC 3.2.2.6, 2.4.99.20]
* MME (102892831): neprilysin [K01389; EC 3.4.24.11]
* TNF (102887632): tumor necrosis factor [K03156]
* CD55 (102884568): complement decay-accelerating factor isoform X1 [K04006]
* CD59 (102882042): CD59 glycoprotein [K04008]
* 102890927: complement component (3b/4b) receptor 1 [K04011]
* CR2 (102883716): complement receptor type 2 [K04012]
* IL1A (102892998): interleukin-1 alpha [K04383]
* IL1R1 (102884439): interleukin-1 receptor type 1 isoform X1 [K04386]
* IL1R2 (102884188): interleukin-1 receptor type 2 [K04387]
* CD14 (102885041): monocyte differentiation antigen CD14 [K04391]
* IL1B (102893238): interleukin-1 beta [K04519]
* 102896574: interleukin-3 [K04736]
* IL3RA (102878242): interleukin-3 receptor subunit alpha [K04737]
* IL6R (102878027): interleukin-6 receptor subunit alpha [K05055]
* IL11RA (102892445): interleukin-11 receptor subunit alpha isoform X4 [K05056]
* CSF3R (102897878): granulocyte colony-stimulating factor receptor isoform X1 [K05061]
* 102878494: granulocyte-macrophage colony-stimulating factor receptor alpha [K05066]
* IL5RA (102896000): interleukin-5 receptor subunit alpha [K05067]
* IL2RA (102891511): interleukin-2 receptor subunit alpha [K05068]
* IL4R (102882815): interleukin-4 receptor subunit alpha isoform X1 [K05071]
* IL7R (102889092): interleukin-7 receptor subunit alpha [K05072]
* 102883479: interleukin 9 receptor [K05073]
* EPOR (102886625): erythropoietin receptor [K05079]
* CSF1R (102886964): macrophage colony-stimulating factor 1 receptor [K05090; EC 2.7.10.1]
* KIT (102895969): mast/stem cell growth factor receptor Kit [K05091; EC 2.7.10.1]
* FLT3 (102891572): receptor-type tyrosine-protein kinase FLT3 [K05092; EC 2.7.10.1]
* IL6 (102895746): interleukin-6 [K05405]
* IL11 (102887342): interleukin-11 isoform X2 [K05417]
* CSF3 (102882020): granulocyte colony-stimulating factor isoform X1 [K05423]
* CSF2 (102893042): granulocyte-macrophage colony-stimulating factor [K05427]
* IL5 (102890771): interleukin-5 [K05428]
* IL4 (102890025): interleukin-4 [K05430]
* IL7 (112472586): interleukin-7 [K05431]
* EPO (102883166): erythropoietin [K05437]
* CSF1 (102894339): macrophage colony-stimulating factor 1 isoform X2 [K05453]
* FLT3LG (102881080): fms-related tyrosine kinase 3 ligand isoform X1 [K05454]
* KITLG (102884034): kit ligand isoform X1 [K05461]
* CD44 (102893320): CD44 antigen [K06256]
* CD36 (102885145): platelet glycoprotein 4 [K06259]
* GP5 (102896333): LOW QUALITY PROTEIN: platelet glycoprotein V [K06260]
* GP1BA (102891884): platelet glycoprotein Ib alpha chain [K06261]
* GP1BB (102878325): LOW QUALITY PROTEIN: platelet glycoprotein Ib beta chain [K06262]
* GP9 (102879641): platelet glycoprotein IX [K06263]
* 102893768: T-cell surface glycoprotein CD1a isoform X1 [K06448]
* CD2 (102888850): T-cell surface antigen CD2 [K06449]
* CD3D (102894486): T-cell surface glycoprotein CD3 delta chain [K06450]
* CD3E (102894744): T-cell surface glycoprotein CD3 epsilon chain [K06451]
* CD3G (102894240): T-cell surface glycoprotein CD3 gamma chain [K06452]
* CD5 (102898248): T-cell surface glycoprotein CD5 [K06455]
* CD7 (102878231): T-cell surface glycoprotein CD7 [K06457]
* CD8A (102883844): T-cell surface glycoprotein CD8 alpha chain [K06458]
* CD8B (102884096): T-cell surface glycoprotein CD8 beta chain [K06459]
* CD9 (102885506): CD9 antigen [K06460]
* ITGAM (102889241): integrin alpha-M [K06461]
* CD19 (102885256): B-lymphocyte antigen CD19 [K06465]
* MS4A1 (102879330): B-lymphocyte antigen CD20 [K06466]
* CD22 (102879683): CD22 antigen [K06467]
* FCER2 (102893918): low affinity immunoglobulin epsilon Fc receptor [K06468]
* CD34 (102881362): CD34 antigen [K06474]
* CD37 (102883020): leukocyte antigen CD37 isoform X1 [K06475]
* ITGA2B (102883900): integrin alpha-IIb [K06476]
* ITGA1 (102884999): integrin alpha-1 [K06480]
* ITGA2 (102897185): integrin alpha-2 isoform X1 [K06481]
* ITGA3 (102884713): integrin alpha-3 isoform X1 [K06482]
* ITGA4 (102896887): integrin alpha-4 [K06483]
* ITGA5 (102889111): integrin alpha-5 [K06484]
* ITGA6 (102883425): integrin alpha-6 isoform X1 [K06485]
* ITGB3 (102881894): integrin beta-3 [K06493]
* FCGR1A (102889680): high affinity immunoglobulin gamma Fc receptor I [K06498]
* TFRC (102894294): transferrin receptor protein 1 [K06503]
* GYPA (102880726): glycophorin A [K06575]
* 102883286: LOW QUALITY PROTEIN: HLA class II histocompatibility antigen, DP beta 1 chain [K06752]
* 102883801: rano class II histocompatibility antigen, A beta chain-like [K06752]
* 102884055: DLA class II histocompatibility antigen, DR-1 beta chain-like [K06752]
* 102890716: HLA class II histocompatibility antigen, DO alpha chain [K06752]
* 102892493: HLA class II histocompatibility antigen, DM alpha chain isoform X3 [K06752]
* 102892903: HLA class II histocompatibility antigen, DM beta chain [K06752]
* 102894815: HLA class II histocompatibility antigen, DO beta chain [K06752]
* 102895309: HLA class II histocompatibility antigen, DQ alpha 2 chain-like [K06752]
* 102895566: HLA class II histocompatibility antigen, DQ beta 1 chain-like [K06752]
* 102895822: HLA class II histocompatibility antigen, DQ alpha 2 chain [K06752]
* 102896083: HLA class II histocompatibility antigen, DR alpha chain [K06752]
* THPO (102878621): thrombopoietin [K06854]
* 102892050: immunoglobulin heavy chain [K06856]
* ANPEP (102882606): aminopeptidase N [K11140; EC 3.4.11.2]

The pathway described above: Hematopoietic cell lineage - Pteropus alecto (black flying fox)
KEGG pathway pale04640
Class: Organismal Systems > Immune system

Blood-cell development progresses from a hematopoietic stem cell (HSC), which can undergo either self-renewal or differentiation into a multilineage committed progenitor cell: a common lymphoid progenitor (CLP) or a common myeloid progenitor (CMP). A CLP gives rise to the lymphoid lineage of white blood cells or leukocytes-the natural killer (NK) cells and the T and B lymphocytes. A CMP gives rise to the myeloid lineage, which comprises the rest of the leukocytes, the erythrocytes (red blood cells), and the megakaryocytes that produce platelets important in blood clotting. Cells undergoing these differentiation process express a stage- and lineage-specific set of surface markers. Therefore cellular stages are identified by the specific expression patterns of these genes.
